Choline biosynthesis in Cucumis sativus

Organism: Cucumis sativus. PlantSEED functional roles with their genes and reactions; genes were assigned by protein similarity to curated Arabidopsis enzymes.

Cholinephosphate cytidylyltransferase (EC 2.7.7.15)
  genes: Cucsa.058420.1
  CTP + H+ + Phosphocholine <=> PPi + CDPcholine
Diacylglycerol cholinephosphotransferase (EC 2.7.8.2)
  genes: Cucsa.325500.1, Cucsa.284180.1, Cucsa.292600.1, Cucsa.159350.1
  CDPcholine + 1,2-Diacyl-sn-glycerol <=> CMP + H+ + Lecithin
Phospholipase D (EC 3.1.4.4)
  genes: Cucsa.162440.1, Cucsa.105380.1, Cucsa.096440.1, Cucsa.363010.1, Cucsa.320180.1, Cucsa.043970.1, Cucsa.394070.1, Cucsa.069300.1, Cucsa.069320.1, Cucsa.090930.1, Cucsa.341250.1
  H2O + Lecithin <=> H+ + Choline + L-PHOSPHATIDATE
Phosphoethanolamine N-methyltransferase (EC 2.1.1.103)
  genes: Cucsa.111540.1, Cucsa.121920.1, Cucsa.111530.1
  S-Adenosyl-L-methionine + Phosphoethanolamine <=> S-Adenosyl-homocysteine + H+ + N-Methylethanolamine phosphate
  S-Adenosyl-homocysteine + H+ + Phosphocholine => S-Adenosyl-L-methionine + Phosphodimethylethanolamine
  S-Adenosyl-L-methionine + N-Methylethanolamine phosphate <=> S-Adenosyl-homocysteine + H+ + Phosphodimethylethanolamine
L-Serine decarboxylase (EC 4.1.1.-)
  genes: Cucsa.363630.1
  L-Serine + H+ => CO2 + Aminoethanol
Ethanolamine kinase (EC 2.7.1.82)
  genes: Cucsa.365770.1
  ATP + Aminoethanol <=> ADP + H+ + Phosphoethanolamine

Class: Lipids

MetaCyc pathways covered: choline biosynthesis I; choline biosynthesis II; choline biosynthesis III